A KEGG organism pathway
Organism: Thauera aromatica (Prokaryotes > Bacteria > Betaproteobacteria > Thauera)
Genes are placed on KEGG's reference pathway by orthology. The organism may not use every step.
Only part of this genome's gene assignments is listed here.

## Reaction sequence 1 (genes listed for only part of it)
1) Malonyl-[acyl-carrier protein] => Malonyl-[acp] methyl ester. S-Adenosyl-L-methionine + Malonyl-[acyl-carrier protein] <=> S-Adenosyl-L-homocysteine + Malonyl-[acp] methyl ester (R09543, EC 2.1.1.197). Catalysed by malonyl-CoA O-methyltransferase: Tharo_2398.
2) Malonyl-[acp] methyl ester => 3-Ketoglutaryl-[acp] methyl ester. Reaction R10115.
3) 3-Ketoglutaryl-[acp] methyl ester => 3-Hydroxyglutaryl-[acp] methyl ester. 3-Ketoglutaryl-[acp] methyl ester + NADPH + H+ <=> 3-Hydroxyglutaryl-[acp] methyl ester + NADP+ (R10116, EC 1.1.1.100). Catalysed by 3-oxoacyl-[acyl-carrier protein] reductase: Tharo_1312.
4) 3-Hydroxyglutaryl-[acp] methyl ester => Enoylglutaryl-[acp] methyl ester. Reaction R10117.
5) Enoylglutaryl-[acp] methyl ester => Glutaryl-[acp] methyl ester. Enoylglutaryl-[acp] methyl ester + NADPH + H+ <=> Glutaryl-[acp] methyl ester + NADP+ (R10118, EC 1.3.1.10). Catalysed by enoyl-[acyl-carrier protein] reductase I: Tharo_1719.
6) Glutaryl-[acp] methyl ester => 3-Ketopimeloyl-[acp] methyl ester. Reaction R10119.
7) 3-Ketopimeloyl-[acp] methyl ester => 3-Hydroxypimeloyl-[acp] methyl ester. 3-Ketopimeloyl-[acp] methyl ester + NADPH + H+ <=> 3-Hydroxypimeloyl-[acp] methyl ester + NADP+ (R10120, EC 1.1.1.100). Catalysed by 3-oxoacyl-[acyl-carrier protein] reductase: Tharo_1312.
8) 3-Hydroxypimeloyl-[acp] methyl ester => Enoylpimeloyl-[acp] methyl ester. Reaction R10121.
9) Enoylpimeloyl-[acp] methyl ester => Pimeloyl-[acyl-carrier protein] methyl ester. Enoylpimeloyl-[acp] methyl ester + NADPH + H+ <=> Pimeloyl-[acyl-carrier protein] methyl ester + NADP+ (R10122, EC 1.3.1.10). Catalysed by enoyl-[acyl-carrier protein] reductase I: Tharo_1719.
10) Pimeloyl-[acyl-carrier protein] methyl ester => Pimeloyl-[acyl-carrier protein]. Pimeloyl-[acyl-carrier protein] methyl ester + H2O <=> Pimeloyl-[acyl-carrier protein] + Methanol (R09725, EC 3.1.1.85). Catalysed by pimeloyl-[acyl-carrier protein] methyl ester esterase: Tharo_2039.

## Further reactions
- 8-Amino-7-oxononanoate => 7,8-Diaminononanoate. S-Adenosyl-L-methionine + 8-Amino-7-oxononanoate <=> S-Adenosyl-4-methylthio-2-oxobutanoate + 7,8-Diaminononanoate (R03231, EC 2.6.1.62). Catalysed by adenosylmethionine---8-amino-7-oxononanoate aminotransferase: Tharo_2037.

This pathway is Biotin metabolism - Thauera aromatica.
KEGG pathway tak00780
Class: Metabolism > Metabolism of cofactors and vitamins

## Modules complete in this genome
- Biotin biosynthesis, pimeloyl-ACP/CoA => biotin (M00123)
- Pimeloyl-ACP biosynthesis, BioC-BioH pathway, malonyl-ACP => pimeloyl-ACP (M00572)
